Organism: Carica papaya
Source: MapMan bin assignment (PLAZA 5.0)

Genes assigned to this bin (1):
- Cpa.g.sc252.16

MapMan bin: DNA damage response > homologous recombination repair (HR) > single-strand annealing (SSA) pathway > protein factor (RAD51D)
Identifier: 14.3.8.2
Parent bin: DNA damage response > homologous recombination repair (HR) > single-strand annealing (SSA) pathway
